Organism: Ceratophyllum demersum
Source: MapMan bin assignment (PLAZA 5.0)

Genes assigned to this bin (1):
- CDE04G1778

MapMan bin: RNA processing > organelle machinery > RNA modification > C-to-U RNA editing > PPR-type RNA editing factor activities > RNA editing factor (OTP71)
Identifier: 16.11.3.3.4.27
Parent bin: RNA processing > organelle machinery > RNA modification > C-to-U RNA editing > PPR-type RNA editing factor activities
